MapMan bin: Protein homeostasis > ubiquitin-proteasome system > ubiquitin-fold protein deconjugation > ubiquitin deconjugation > UBP deubiquitinase activities > deubiquitinase (UBP22)
Species: Ananas comosus
Database: MapMan bin assignment (PLAZA 5.0)
Identifier: 19.2.3.1.1.7
Parent bin: Protein homeostasis > ubiquitin-proteasome system > ubiquitin-fold protein deconjugation > ubiquitin deconjugation > UBP deubiquitinase activities

Genes assigned to this bin (2):
- Aco022402
- Aco018176
